valencene and 7-epi-α-selinene biosynthesis

Organism: Zea mays B97
Source: MaizeGDB_E2P2_B97 E2P2 pathway table (computationally predicted pathway/genome database)

Identifier: PWY-6291
Synonyms: valencene and 7-epi-α-selinene biosynthesis
Pathway class: Aroma Compound Biosynthesis; Sesquiterpenoid Biosynthesis
Linked pathways: (2E,6E)-farnesyl diphosphate -> trans, trans-farnesyl diphosphate biosynthesis
Expected taxonomic range: cellular organisms
Expected taxonomic range: cellular organisms
References: PMID 15464152, 19359488

Summary (from the reference record of this pathway):
Citrus-based cosmetic products occupy an important place in fragrance related industrial products. One of the main flavor contributing agents is a sesquiterpene called Valencene and it is easily isolated from valencia organes. It is present in a number of plant species.The biosynthesis of this sesquiterpene is facilitated by occurance of the valencene synthase [PMID 15464152]. Valencene has been isolated from fungi also. In grapes anthers have been found to be the floral structures that produce high amounts of sesquiterpens, indicative of their role for pollination via the volatiles of floral scent [PMID 19359488]. This happens during teh prebloom period differeing significantly from flower scent volatiles that are produced during bloom and mainly attributed to other floral parts such as petals, the localization of the TPS and its products in the pollen is a new way of studying the biology of scent formation and its use in the natural biology of pollinator attractant.

Reaction steps:
1. (2E,6E)-farnesyl diphosphate => valencene + diphosphate (EC 4.2.3.73; RXN-8608)
   enzyme: valencene synthase, encoded by Zm00018ab041930, Zm00018ab126770
2. (2E,6E)-farnesyl diphosphate => 7-epi-α-selinene + diphosphate (EC 4.2.3.86; RXN-8609)
   no enzyme is linked to this step in the database

Genes (2): Zm00018ab041930, Zm00018ab126770
